Pseudomonas sp. SO81

Carbohydrate-active enzymes of this genome, by CAZy family (locus or protein name [GenBank protein]).
Taxonomy ID: 2983246
Lineage: cellular organisms; Bacteria; Pseudomonadati; Pseudomonadota; Gammaproteobacteria; Pseudomonadales; Pseudomonadaceae; Pseudomonas; unclassified Pseudomonas
Glycoside Hydrolases (GH) in 24 proteins; GlycosylTransferases (GT) in 39 proteins; Polysaccharide Lyases (PL) in 4 proteins; Carbohydrate Esterases (CE) in 1 proteins; Carbohydrate-Binding Modules (CBM) in 7 proteins

GH3
  OH686_21975 [WJN61418.1]
GH13
  OH686_01525 [WJN57396.1]
  OH686_01545 [WJN57400.1]
  OH686_01295 (TreY) [WJN57350.1]
  OH686_01550 [WJN57401.1]
GH17
  OH686_19820 [WJN60997.1]
GH17+GT2
  OH686_06555 [WJN58389.1]
GH23
  OH686_21900 [WJN61403.1]
  OH686_17625 [WJN60566.1]
  OH686_01835 [WJN57458.1]
GH39
  OH686_22815 [WJN61581.1]
GH50
  OH686_04800 [WJN58039.1]
GH55
  OH686_16225 [WJN60294.1]
GH73
  OH686_02935 (FlgJ) [WJN57676.1]
GH77
  OH686_01290 (MalQ) [WJN57349.1]
GH103
  OH686_09310 (MltB) [WJN58930.1]
  OH686_09270 [WJN58922.1]
GH108
  OH686_21590 [WJN61345.1]
GH114
  OH686_13870 [WJN59837.1]
GHnc
  OH686_22160 [WJN61455.1]
  OH686_09305 [WJN58929.1]
GT2
  OH686_22780 [WJN61574.1]
  OH686_22770 [WJN61572.1]
  OH686_09910 [WJN59049.1]
  OH686_02155 [WJN57522.1]
  OH686_11990 [WJN59463.1]
  OH686_14185 [WJN59900.1]
GT4
  OH686_22790 [WJN61576.1]
  OH686_06230 [WJN58324.1]
  OH686_12030 [WJN59471.1]
  OH686_09680 [WJN59004.1]
  OH686_11960 [WJN59457.1]
  OH686_20720 [WJN61177.1]
  OH686_11950 [WJN59455.1]
  OH686_11955 [WJN59456.1]
  OH686_12025 [WJN59470.1]
  OH686_14425 [WJN59948.1]
  OH686_14435 [WJN59950.1]
GT4+GT4
  OH686_14395 [WJN59942.1]
GT5
  OH686_01280 [WJN57347.1]
GT9
  OH686_09685 (WaaC) [WJN59005.1]
  OH686_09690 (WaaF) [WJN59006.1]
GT19
  OH686_06420 (LpxB) [WJN58362.1]
GT28
  OH686_08290 (MurG) [WJN58728.1]
GT30
  OH686_09570 [WJN58982.1]
GT35
  OH686_01475 [WJN57386.1]
GT41
  OH686_02920 [WJN57673.1]
  OH686_14605 [WJN59982.1]
GT51
  OH686_07505 (PbpC) [WJN58579.1]
  OH686_08150 (MrcB) [WJN58700.1]
  OH686_10055 [WJN59078.1]
  OH686_14270 (MtgA) [WJN59917.1]
GT104
  OH686_22435 [WJN61509.1]
GT119
  OH686_09315 (RodA) [WJN58931.1]
  OH686_08295 (FtsW) [WJN58729.1]
GTnc
  OH686_04820 [WJN58043.1]
  OH686_14210 [WJN59905.1]
GTnc+GT4
  OH686_00535 [WJN57198.1]
PL5
  OH686_02110 [WJN57513.1]
PL7
  OH686_18605 [WJN60761.1]
  OH686_20165 [WJN61066.1]
  OH686_04905 [WJN58060.1]
CE11
  OH686_08260 (LpxC) [WJN58722.1]
CBM48+GH13
  OH686_01540 (GlgB) [WJN57399.1]
  OH686_01305 (TreX) [WJN57352.1]
  OH686_01285 (TreZ) [WJN57348.1]
CBM50
  OH686_12510 [WJN59566.1]
  OH686_18180 [WJN60677.1]
  OH686_09485 [WJN58965.1]
CBM50+CBM50+CBM50
  OH686_03585 [WJN57806.1]